L-proline biosynthesis in Pseudidiomarina atlantica

Class: Amino-acid biosynthesis. Proteins placed by automatic annotation (unreviewed entries).

Sub-pathway: L-glutamate 5-semialdehyde from L-glutamate
Step 1 of 2: glutamate 5-kinase (EC 2.7.2.11). Genes: proB (IDAT_07085, A0A094IPB3)
  L-glutamate + ATP = L-glutamyl 5-phosphate + ADP [RHEA:14877]
Step 2 of 2: glutamate-5-semialdehyde dehydrogenase (EC 1.2.1.41). Genes: proA (IDAT_07090, A0A094L2T2)
  L-glutamate 5-semialdehyde + phosphate + NADP(+) = L-glutamyl 5-phosphate + NADPH + H(+) [RHEA:19541]

Sub-pathway: L-proline from L-glutamate 5-semialdehyde
Step 1 of 1: pyrroline-5-carboxylate reductase (EC 1.5.1.2). Genes: proC (IDAT_07035, A0A094L2S4)
  L-proline + NADP(+) = (S)-1-pyrroline-5-carboxylate + NADPH + 2 H(+) [RHEA:14109]
  L-proline + NAD(+) = (S)-1-pyrroline-5-carboxylate + NADH + 2 H(+) [RHEA:14105]
